A KEGG organism pathway
Organism: Shimwellia blattae (Prokaryotes > Bacteria > Enterobacteria > Shimwellia)
Derived from the reference map by orthology, which does not show that the pathway is active here.

Reaction sequence 1
1. L-Glutamate => gamma-L-Glutamyl-L-cysteine. ATP + L-Glutamate + L-Cysteine <=> ADP + Orthophosphate + gamma-L-Glutamyl-L-cysteine (R00894, EC 6.3.2.2). Catalysed by glutamate---cysteine ligase: gshA (EBL_c09030).
2. gamma-L-Glutamyl-L-cysteine => Glutathione. ATP + gamma-L-Glutamyl-L-cysteine + Glycine <=> ADP + Orthophosphate + Glutathione (R00497, EC 6.3.2.3). Catalysed by glutathione synthase: gshB (EBL_c05720).

Further reactions
  5-Oxoproline => L-Glutamate. ATP + 5-Oxoproline + 2 H2O <=> ADP + Orthophosphate + L-Glutamate (R00251, EC 3.5.2.9). Catalysed by 5-oxoprolinase (ATP-hydrolysing) subunit A: EBL_c28370; 5-oxoprolinase (ATP-hydrolysing) subunit B: ybgJ (EBL_c26760); 5-oxoprolinase (ATP-hydrolysing) subunit C: ybgK (EBL_c26750).
  NADPH + Glutathione disulfide => NADP+ + Glutathione. 2 Glutathione + NADP+ <=> Glutathione disulfide + NADPH + H+ (R00115, EC 1.8.1.7). Catalysed by glutathione reductase (NADPH): gor (EBL_c01650).
  Glutathione => Glutathione disulfide. Hydrogen peroxide + 2 Glutathione <=> Glutathione disulfide + 2 H2O (R00274, EC 1.11.1.9). Catalysed by glutathione peroxidase: btuE (EBL_c15970).
  Cys-Gly => Glycine + L-Cysteine. Cys-Gly + H2O <=> L-Cysteine + Glycine (R00899, EC 3.4.11.1, 3.4.11.2, 3.4.11.23, 3.4.13.-). Catalysed by leucyl aminopeptidase: pepA (EBL_c34900); aminopeptidase N: pepN (EBL_c24890); dipeptidase D: pepD (EBL_c31230); PepB aminopeptidase: pepB (EBL_c10350).
  Spermidine + Glutathione => Glutathionylspermidine. ATP + Glutathione + Spermidine <=> ADP + Orthophosphate + Glutathionylspermidine (R01917, EC 6.3.1.8). Catalysed by glutathionylspermidine amidase/synthetase: EBL_c18200.
  Glutathionylspermidine => Spermidine + Glutathione. Glutathionylspermidine + H2O <=> Glutathione + Spermidine (R01918, EC 3.5.1.78). Catalysed by glutathionylspermidine amidase/synthetase: EBL_c18200.
  RX + Glutathione => R-S-Glutathione. RX + Glutathione <=> Halide + R-S-Glutathione (R03522, EC 2.5.1.18). Catalysed by glutathione S-transferase: EBL_c36420, gst (EBL_c22740), yliJ (EBL_c25720).
  R-S-Cysteinylglycine => S-Substituted L-cysteine + Glycine. R-S-Cysteinylglycine + H2O <=> S-Substituted L-cysteine + Glycine (R04951, EC 3.4.11.1, 3.4.11.2, 3.4.11.23, 3.4.13.-). Catalysed by leucyl aminopeptidase: pepA; aminopeptidase N: pepN; dipeptidase D: pepD; PepB aminopeptidase: pepB.
  Glutathione <=> Cys-Gly + 5-Oxoproline (R11861, EC 4.3.2.7). Catalysed by glutathione-specific gamma-glutamylcyclotransferase: chaC (EBL_c18800).
  NADP+ => NADPH. Isocitrate + NADP+ <=> 2-Oxoglutarate + CO2 + NADPH + H+ (R00267, EC 1.1.1.42). Catalysed by isocitrate dehydrogenase: icdA (EBL_c23670).
  NADP+ => NADPH. 6-Phospho-D-gluconate + NADP+ <=> D-Ribulose 5-phosphate + CO2 + NADPH + H+ (R01528, EC 1.1.1.44). Catalysed by 6-phosphogluconate dehydrogenase: gnd (EBL_c14530).
  NADP+ => NADPH. beta-D-Glucose 6-phosphate + NADP+ <=> D-Glucono-1,5-lactone 6-phosphate + NADPH + H+ (R02736, EC 1.1.1.363, 1.1.1.49). Catalysed by glucose-6-phosphate 1-dehydrogenase: zwf (EBL_c23130).
  L-Ornithine => Putrescine. L-Ornithine <=> Putrescine + CO2 (R00670, EC 4.1.1.17). Catalysed by ornithine decarboxylase: speC (EBL_c06460), speF (EBL_c35040).

Name of this pathway: Glutathione metabolism - Shimwellia blattae
KEGG pathway ebt00480
Class: Metabolism > Metabolism of other amino acids

Modules complete in this genome
  Glutathione biosynthesis, glutamate => glutathione (M00118)
